Lipoprotein biosynthesis (signal peptide cleavage) in Sphingobium yanoikuyae ATCC 51230

Class: Protein modification. Proteins placed by automatic annotation (unreviewed entries).

Other members. Genes: lspA (HMPREF9718_04410, K9D229)
